Arginine and proline metabolism - Dickeya aquatica
KEGG pathway daq00330
Organism: Dickeya aquatica (Prokaryotes > Bacteria > Enterobacteria > Dickeya)
Projected from a reference pathway through KEGG orthologs, so not all of it need apply to this organism.
Class: Metabolism > Amino acid metabolism

[Proline biosynthesis, glutamate => proline (module M00015, complete in this genome)]
Step 1: L-Glutamate => L-Glutamyl 5-phosphate. ATP + L-Glutamate <=> ADP + L-Glutamyl 5-phosphate (R00239, EC 2.7.2.11). Catalysed by glutamate 5-kinase: proB (DAQ1742_03450).
Step 2: L-Glutamyl 5-phosphate => L-Glutamate 5-semialdehyde. L-Glutamate 5-semialdehyde + Orthophosphate + NADP+ <=> L-Glutamyl 5-phosphate + NADPH + H+ (R03313, EC 1.2.1.41). Catalysed by glutamate-5-semialdehyde dehydrogenase: proA (DAQ1742_03449).
Step 3: L-Glutamate 5-semialdehyde <=> (S)-1-Pyrroline-5-carboxylate. L-Glutamate 5-semialdehyde <=> (S)-1-Pyrroline-5-carboxylate + H2O (R03314). Non-enzymatic.
Step 4: (S)-1-Pyrroline-5-carboxylate <=> L-Proline. L-Proline + NADP+ <=> (S)-1-Pyrroline-5-carboxylate + NADPH + H+ (R01251, EC 1.5.1.2). Catalysed by pyrroline-5-carboxylate reductase: proC (DAQ1742_03622).

[Proline degradation, proline => glutamate (module M00970, complete in this genome)]
Step 1: L-Proline => (S)-1-Pyrroline-5-carboxylate. L-Proline + Quinone <=> (S)-1-Pyrroline-5-carboxylate + Hydroquinone (R01253, EC 1.5.5.2). Catalysed by RHH-type transcriptional regulator, proline utilization regulon repressor / proline dehydrogenase / delta 1-pyrroline-5-carboxylate dehydrogenase: putA (DAQ1742_04257).
Step 2: (S)-1-Pyrroline-5-carboxylate <=> L-Glutamate 5-semialdehyde. L-Glutamate 5-semialdehyde <=> (S)-1-Pyrroline-5-carboxylate + H2O (R03314). Non-enzymatic.
Step 3: L-Glutamate 5-semialdehyde => L-Glutamate. L-Glutamate 5-semialdehyde + NADP+ + H2O <=> L-Glutamate + NADPH + H+ (R13148, EC 1.2.1.88). Catalysed by RHH-type transcriptional regulator, proline utilization regulon repressor / proline dehydrogenase / delta 1-pyrroline-5-carboxylate dehydrogenase: putA.

[Polyamine biosynthesis, arginine => agmatine => putrescine => spermidine (module M00133, partly present)]
Step 1: L-Arginine => Agmatine. L-Arginine <=> Agmatine + CO2 (R00566, EC 4.1.1.19). Catalysed by arginine decarboxylase: speA (DAQ1742_03926).
Step 2: Agmatine => Putrescine. Reaction R01157. No gene is listed for this step.
Step 3: New starting compound: S-Adenosyl-L-methionine => S-Adenosylmethioninamine. S-Adenosyl-L-methionine + H+ <=> S-Adenosylmethioninamine + CO2 (R00178, EC 4.1.1.50). Catalysed by S-adenosylmethionine decarboxylase: speD (DAQ1742_00992).
Step 4: S-Adenosylmethioninamine + Putrescine => Spermidine. S-Adenosylmethioninamine + Putrescine <=> 5'-Methylthioadenosine + Spermidine (R01920, EC 2.5.1.16). Catalysed by spermidine synthase: speE (DAQ1742_00993).

[Further reactions]
Putrescine => gamma-L-Glutamylputrescine. ATP + L-Glutamate + Putrescine <=> ADP + Orthophosphate + gamma-L-Glutamylputrescine (R07414, EC 6.3.1.11). Catalysed by gamma-glutamylputrescine synthase: puuA (DAQ1742_00071).
(S)-1-Pyrroline-5-carboxylate <=> L-Proline. L-Proline + NAD+ <=> (S)-1-Pyrroline-5-carboxylate + NADH + H+ (R01248, EC 1.5.1.2). Catalysed by pyrroline-5-carboxylate reductase: proC.
L-Ornithine => Putrescine. L-Ornithine <=> Putrescine + CO2 (R00670, EC 4.1.1.17). Catalysed by ornithine decarboxylase: speC (DAQ1742_03374).
Agmatine => N-Carbamoylputrescine. Agmatine + H2O <=> N-Carbamoylputrescine + Ammonia (R01416, EC 3.5.3.12). Catalysed by agmatine deiminase: aguA (DAQ1742_00168).
N-Carbamoylputrescine => Putrescine. N-Carbamoylputrescine + H2O <=> Putrescine + CO2 + Ammonia (R01152, EC 3.5.1.53). Catalysed by N-carbamoylputrescine amidase: DAQ1742_00167.
4-Aminobutyraldehyde => 4-Aminobutanoate. 4-Aminobutyraldehyde + NAD+ + H2O <=> 4-Aminobutanoate + NADH + H+ (R02549, EC 1.2.1.19). Catalysed by aminobutyraldehyde dehydrogenase: patD (DAQ1742_01505).
Putrescine => N-Acetylputrescine. Acetyl-CoA + Putrescine <=> CoA + N-Acetylputrescine (R01154, EC 2.3.1.57). Catalysed by diamine N-acetyltransferase: speG (DAQ1742_03092).
Putrescine => 4-Aminobutyraldehyde. Putrescine + 2-Oxoglutarate <=> 4-Aminobutyraldehyde + L-Glutamate (R01155, EC 2.6.1.82). Catalysed by putrescine aminotransferase: patA (DAQ1742_01506).
Creatinine => N-Methylhydantoin. Creatinine + H2O <=> N-Methylhydantoin + Ammonia (R02922, EC 3.5.4.21). Catalysed by cytosine/creatinine deaminase: codA (DAQ1742_03617).
L-Glutamate 5-semialdehyde => L-Glutamate. L-Glutamate 5-semialdehyde + NAD+ + H2O <=> L-Glutamate + NADH + H+ (R00245, EC 1.2.1.88). Catalysed by RHH-type transcriptional regulator, proline utilization regulon repressor / proline dehydrogenase / delta 1-pyrroline-5-carboxylate dehydrogenase: putA.
(S)-1-Pyrroline-5-carboxylate => L-Glutamate. (S)-1-Pyrroline-5-carboxylate + NAD+ + 2 H2O <=> L-Glutamate + NADH + H+ (R00707, EC 1.2.1.88). Catalysed by RHH-type transcriptional regulator, proline utilization regulon repressor / proline dehydrogenase / delta 1-pyrroline-5-carboxylate dehydrogenase: putA.
L-1-Pyrroline-3-hydroxy-5-carboxylate => Hydroxyproline. Hydroxyproline + NAD+ <=> L-1-Pyrroline-3-hydroxy-5-carboxylate + NADH + H+ (R03291, EC 1.5.1.2). Catalysed by pyrroline-5-carboxylate reductase: proC.
L-1-Pyrroline-3-hydroxy-5-carboxylate => Hydroxyproline. Hydroxyproline + NADP+ <=> L-1-Pyrroline-3-hydroxy-5-carboxylate + NADPH + H+ (R03293, EC 1.5.1.2). Catalysed by pyrroline-5-carboxylate reductase: proC.
L-4-Hydroxyglutamate semialdehyde => L-erythro-4-Hydroxyglutamate. L-erythro-4-Hydroxyglutamate + NADH + H+ <=> L-4-Hydroxyglutamate semialdehyde + NAD+ + H2O (R05051, EC 1.2.1.88). Catalysed by RHH-type transcriptional regulator, proline utilization regulon repressor / proline dehydrogenase / delta 1-pyrroline-5-carboxylate dehydrogenase: putA.
L-erythro-4-Hydroxyglutamate => (4R)-4-Hydroxy-2-oxoglutarate. L-erythro-4-Hydroxyglutamate + 2-Oxoglutarate <=> (4R)-4-Hydroxy-2-oxoglutarate + L-Glutamate (R05052, EC 2.6.1.1). Catalysed by aspartate aminotransferase: aspC (DAQ1742_02792).
L-erythro-4-Hydroxyglutamate => (4R)-4-Hydroxy-2-oxoglutarate. D-Aspartate + (4R)-4-Hydroxy-2-oxoglutarate <=> Oxaloacetate + L-erythro-4-Hydroxyglutamate (R05053, EC 2.6.1.21). Catalysed by D-alanine transaminase: dat (DAQ1742_01234), DAQ1742_01746.
L-1-Pyrroline-3-hydroxy-5-carboxylate => L-erythro-4-Hydroxyglutamate. L-1-Pyrroline-3-hydroxy-5-carboxylate + NAD+ + 2 H2O <=> L-erythro-4-Hydroxyglutamate + NADH + H+ (R04444, EC 1.2.1.88). Catalysed by RHH-type transcriptional regulator, proline utilization regulon repressor / proline dehydrogenase / delta 1-pyrroline-5-carboxylate dehydrogenase: putA.
L-1-Pyrroline-3-hydroxy-5-carboxylate => L-erythro-4-Hydroxyglutamate. L-1-Pyrroline-3-hydroxy-5-carboxylate + NADP+ + 2 H2O <=> L-erythro-4-Hydroxyglutamate + NADPH + H+ (R04445, EC 1.2.1.88). Catalysed by RHH-type transcriptional regulator, proline utilization regulon repressor / proline dehydrogenase / delta 1-pyrroline-5-carboxylate dehydrogenase: putA.

[Compounds on the reference map, across all species]
Peptide; S-Adenosyl-L-methionine; Pyruvate; L-Glutamate; Glyoxylate; L-Arginine; L-Ornithine; Urea; Putrescine; L-Proline; Agmatine; Sarcosine; p-Coumaroyl-CoA; Creatine; Spermidine; 4-Aminobutanoate; Feruloyl-CoA; 5-Aminopentanoate; N-Carbamoylputrescine; L-Aspartate 4-semialdehyde; Nitric oxide; 4-Aminobutyraldehyde; Guanidinoacetate; Spermine; D-Proline; Creatinine; Homocarnosine; 1,3-Diaminopropane; 4-Guanidinobutanoate; N-Carbamoylsarcosine; 5-Amino-2-oxopentanoic acid; S-Adenosylmethioninamine; Hydroxyproline; L-Glutamate 5-semialdehyde; N-Acetyl-L-glutamate 5-semialdehyde; Nopaline; Phosphocreatine; N-Methylhydantoin; 4-Guanidinobutanal; N-Acetylputrescine; 4-Acetamidobutanoate; 4-Guanidinobutanamide; Phosphoguanidinoacetate; L-Glutamyl 5-phosphate; N2-Succinyl-L-arginine; Norspermidine; N2-Succinyl-L-ornithine; 1-Pyrroline-2-carboxylate; 5-Guanidino-2-oxopentanoate; (S)-1-Pyrroline-5-carboxylate; Octopine; L-1-Pyrroline-3-hydroxy-5-carboxylate; trans-3-Hydroxy-L-proline; N-Succinyl-L-glutamate; N-Succinyl-L-glutamate 5-semialdehyde; N(omega)-Hydroxyarginine; N4-Acetylaminobutanal; L-4-Hydroxyglutamate semialdehyde; L-Arginine phosphate; (4R)-4-Hydroxy-2-oxoglutarate; L-erythro-4-Hydroxyglutamate; Feruloylputrescine; gamma-L-Glutamylputrescine; gamma-Glutamyl-gamma-aminobutyraldehyde; 4-(L-gamma-Glutamylamino)butanoate; Carboxyspermidine; Carboxynorspermidine; p-Coumaroylputrescine; cis-3-Hydroxy-L-proline; N1-(3-Aminopropyl)agmatine; N1-[(S)-3-amino-3-carboxypropyl]agmatine

[Modules complete in this genome]
Proline biosynthesis, glutamate => proline (M00015)
Proline degradation, proline => glutamate (M00970)

[Related pathways]
Citrate cycle (TCA cycle); Arginine biosynthesis; Alanine, aspartate and glutamate metabolism; Glycine, serine and threonine metabolism; Cysteine and methionine metabolism; Lysine degradation; beta-Alanine metabolism; D-Amino acid metabolism; Glutathione metabolism; Glyoxylate and dicarboxylate metabolism; Butanoate metabolism; Pantothenate and CoA biosynthesis
